Organism: Metarhizium anisopliae BRIP 53293. Proteins placed by automatic annotation (unreviewed entries).

Sub-pathway: 2-hydroxy-3-oxobutyl phosphate from D-ribulose 5-phosphate
Step 1 of 1: 3,4-dihydroxy-2-butanone-4-phosphate synthase (EC 4.1.99.12). Genes: H634G_10171 (A0A0D9NLC2)
  D-ribulose 5-phosphate = (2S)-2-hydroxy-3-oxobutyl phosphate + formate + H(+) [RHEA:18457]

Sub-pathway: riboflavin from 2-hydroxy-3-oxobutyl phosphate and 5-amino-6-(D-ribitylamino)uracil
Step 1 of 2: 6,7-dimethyl-8-ribityllumazine synthase (EC 2.5.1.78). Genes: H634G_06033 (A0A0D9NXX0)
  (2S)-2-hydroxy-3-oxobutyl phosphate + 5-amino-6-(D-ribitylamino)uracil = 6,7-dimethyl-8-(1-D-ribityl)lumazine + phosphate + 2 H2O + H(+) [RHEA:26152]

Pathway: riboflavin biosynthesis (cofactor biosynthesis) in Metarhizium anisopliae BRIP 53293.
